Organism: Citrus clementina
Source: MapMan bin assignment (PLAZA 5.0)

Genes assigned to this bin (2):
- LOC18050067 (mediator of RNA polymerase II transcription subunit 28)
- LOC18045488 (mediator of RNA polymerase II transcription subunit 28)

MapMan bin: RNA biosynthesis > RNA polymerase II-dependent transcription > transcription co-activation > MEDIATOR complex > head module > component MED28
Identifier: 15.3.4.4.1.9
Parent bin: RNA biosynthesis > RNA polymerase II-dependent transcription > transcription co-activation > MEDIATOR complex > head module
